One subsystem of 343874.12 (emmamglass/ProbioticsAndWomensHealth), a genome-scale metabolic model of Empedobacter falsenii: 3 reactions and 4 genes.
The model file names no subsystems; reactions are grouped by the subsystem or pathway that their identifiers have in BiGG, VMH, KEGG or MetaCyc, so a group may be only a fragment of its pathway.
The model names genes by KEGG entries, such as phr:C6569_00880. These are probably homologs, not this organism's own genes.

1. vanillin:NAD oxidoreductase, EC 1.2.1.67
   Vanillin + H2O + NAD <-> Vanillate + NADH + 2 H+  (cytosol)
   Genes: phr:C6569_00880

2. Acylamide aminohydrolase, EC 3.5.1.4
   Benzamide + H2O -> Benzoate + NH3  (cytosol)
   Genes: fbt:D770_25305 or lagg:B0E33_10030

3. rxn07541, EC 1.7.1.-
   o-Nitrobenzoate + 2 NADPH + 2 H+ <-> o-Hydroxylaminobenzoate + H2O + 2 NADP  (cytosol)
   Genes: ag:BAF56676

Subsystem: Aminobenzoate degradation